Protein homeostasis > proteolysis > cysteine-type peptidase activities > C97-class peptidase (PPPDE)
Spirodela polyrhiza, MapMan bin assignment (PLAZA 5.0)

Identifier: 19.4.1.7
Parent bin: Protein homeostasis > proteolysis > cysteine-type peptidase activities

Genes assigned to this bin (7):
- Spipo0G0093900
- Spipo11G0020700
- Spipo14G0015300
- Spipo17G0007200
- Spipo1G0008000
- Spipo21G0033200
- Spipo2G0100700
